Histidine biosynthesis in Nitrospina watsonii 347

Genome GCF_946900835.1 (Other_Bacteria); 8 of 11 orthologous groups present.

- PrsA, Phosphoribosylpyrophosphate synthetase (COG0462; EC 2.7.6.1): QML71_RS13350 (WP_282012422.1, 320 aa)
- HisG, ATP phosphoribosyltransferase (COG0040; EC 2.4.2.17): QML71_RS13320 (WP_282012416.1, 292 aa)
- HisI1, Phosphoribosyl-AMP cyclohydrolase (COG0139; EC 3.5.4.19): QML71_RS13315 (WP_282012415.1, 123 aa)
- HisA, Phosphoribosylformimino-5-aminoimidazole carboxamide ribonucleotide (ProFAR) isomerase (COG0106; EC 5.3.1.16): QML71_RS10710 (WP_282011917.1, 244 aa)
- HisF, Imidazole glycerol-phosphate, synthase subunit (COG0107; EC 4.3.2.10): QML71_RS00740 (WP_282009981.1, 252 aa), QML71_RS00790 (WP_282009991.1, 88 aa), QML71_RS10715 (WP_282011918.1, 278 aa)
- HisH, Imidazole glycerol-phosphate synthase, glutamine amidotransferase subunit (COG0118; EC 4.3.2.10): QML71_RS00735 (WP_282009980.1, 215 aa), QML71_RS04815 (WP_282010773.1, 204 aa)
- HisB2, Imidazole glycerol-phosphate dehydratase (COG0131; EC 4.2.1.19): QML71_RS04810 (WP_282010772.1, 195 aa)
- HisD, Histidinol dehydrogenase (COG0141; EC 1.1.1.23): QML71_RS05345 (WP_282010877.1, 427 aa)
Not found in this genome: HisI2 (COG0140), HisB1/GmhB (COG0241), HIS2 (COG1387)
